FoF1-type ATP synthase in Mycobacterium marinum M

Genome GCF_000018345.1 (Actinomycetota); 8 of 12 orthologous groups present.

- AtpA, FoF1-type ATP synthase, alpha subunit (COG0056; EC 7.1.2.2): MMAR_RS20460 (WP_012395672.1, 549 aa)
- AtpD, FoF1-type ATP synthase, beta subunit (COG0055; EC 7.1.2.2): MMAR_RS20450 (WP_011741624.1, 483 aa)
- AtpG, FoF1-type ATP synthase, gamma subunit (COG0224; EC 7.1.2.2): MMAR_RS20455 (WP_012395671.1, 304 aa)
- AtpH, FoF1-type ATP synthase, delta subunit (COG0712; EC 7.1.2.2): MMAR_RS20465 (WP_012395673.1, 445 aa)
- AtpC, FoF1-type ATP synthase, epsilon subunit (COG0355; EC 7.1.2.2): MMAR_RS20445 (WP_012395670.1, 121 aa)
- AtpB, FoF1-type ATP synthase, membrane subunit a (COG0356; EC 7.1.2.2): MMAR_RS20480 (WP_012395675.1, 250 aa)
- AtpF, FoF1-type ATP synthase, membrane subunit b or b' (COG0711; EC 7.1.2.2): MMAR_RS20465 (WP_012395673.1, 445 aa), MMAR_RS20470 (WP_012395674.1, 170 aa)
- AtpE, FoF1-type ATP synthase, membrane subunit c/Archaeal/vacuolar-type H+-ATPase, subunit K (COG0636; EC 7.1.2.2): MMAR_RS20475 (WP_011741629.1, 81 aa)
Not found in this genome: AtpI (COG3312), AtpZ (COG5336), Atp1 (COG5756), AtpR (COG5757)
